A KEGG organism pathway
Organism: Candidatus Contubernalis alkaliaceticus (Prokaryotes > Bacteria > other Bacillota > Contubernalis)
Projected from a reference pathway through KEGG orthologs, so not all of it need apply to this organism.

[Reactions]
  3-Cyano-L-alanine => gamma-Glutamyl-beta-cyanoalanine. 3-Cyano-L-alanine + L-Glutamate <=> gamma-Glutamyl-beta-cyanoalanine + H2O (R03970, EC 2.3.2.2). Catalysed by gamma-glutamyltranspeptidase / glutathione hydrolase: ggt (HUE98_06150).
  3-Aminopropiononitrile => gamma-Glutamyl-beta-aminopropiononitrile. 3-Aminopropiononitrile + L-Glutamate <=> gamma-Glutamyl-beta-aminopropiononitrile + H2O (R03971, EC 2.3.2.2). Catalysed by gamma-glutamyltranspeptidase / glutathione hydrolase: ggt.
  Glycine <=> L-Serine. 5,10-Methylenetetrahydrofolate + Glycine + H2O <=> Tetrahydrofolate + L-Serine (R00945, EC 2.1.2.1). Catalysed by glycine hydroxymethyltransferase: HUE98_17220.

Name of this pathway: Cyanoamino acid metabolism - Candidatus Contubernalis alkaliaceticus
KEGG pathway calk00460
Class: Metabolism > Metabolism of other amino acids
